Benzoate degradation in unclassified Oscillibacter (metagenomic species pangenome msp_0874)
Subsystem of Gut microbiome atlas model msp_0874, a genome-scale metabolic model of unclassified Oscillibacter (metagenomic species pangenome msp_0874). It holds 3 reactions.
The model file names no subsystems; reactions are grouped by the subsystem or pathway that their identifiers have in BiGG, VMH, KEGG or MetaCyc, so a group may be only a fragment of its pathway.

- NADPH + H+ + Acetoacetyl-CoA → NADP + (S)-3-Hydroxybutyryl-CoA in the cytosol. (S)-3-Hydroxybutanoyl-CoA:NADP+ oxidoreductase (EC 1.1.1.157), no gene assigned.
- NADH + H+ + 3-Ketopimelyl-CoA → NAD + 3-Hydroxypimelyl-CoA in the cytosol. 3-hydroxypimeloyl-CoA:NAD+ oxidoreductase (EC 1.1.1.259), no gene assigned.
- NADH + H+ + 2-Oxocyclohexane-1-carbonyl-CoA → NAD + 2-Hydroxycyclohexane-1-carboxyl-CoA in the cytosol. rxn03864 (EC 1.1.1.-), no gene assigned.